(R)-mevalonate degradation in Flavobacterium kingsejongi

Class: Metabolic intermediate metabolism. Proteins placed by automatic annotation (unreviewed entries).

Sub-pathway: (S)-3-hydroxy-3-methylglutaryl-CoA from (R)-mevalonate
Step 1 of 1: hydroxymethylglutaryl-CoA reductase (EC 1.1.1.88). Genes: FK004_07645 (A0A1P8W6X9)
  (R)-mevalonate + 2 NAD(+) + CoA = (3S)-3-hydroxy-3-methylglutaryl-CoA + 2 NADH + 2 H(+) [RHEA:14833]
